Pathway: Glyoxylate and dicarboxylate metabolism - Cupriavidus campinensis
KEGG pathway ccam00630
Organism: Cupriavidus campinensis (Prokaryotes > Bacteria > Betaproteobacteria > Cupriavidus)
The steps and any description are KEGG's general ones. This genome's genes are matched to them by orthology.
Class: Metabolism > Carbohydrate metabolism

Glyoxylate cycle (module M00012, complete in this genome)
Step 1: Acetyl-CoA + Oxaloacetate <=> Citrate. Citrate + CoA <=> Acetyl-CoA + H2O + Oxaloacetate (R00351, EC 2.3.3.1, 2.3.3.5). Catalysed by citrate synthase: M5D45_05675, gltA (M5D45_11605), M5D45_25725; 2-methylcitrate synthase: prpC (M5D45_08355).
Step 2: Citrate <=> cis-Aconitate. Citrate <=> cis-Aconitate + H2O (R01325, EC 4.2.1.3). Catalysed by aconitate hydratase 2 / 2-methylisocitrate dehydratase: acnB (M5D45_19275); aconitate hydratase A / 2-methylisocitrate dehydratase: acnA (M5D45_11655).
Step 3: cis-Aconitate <=> Isocitrate. Isocitrate <=> cis-Aconitate + H2O (R01900, EC 4.2.1.3). Catalysed by aconitate hydratase 2 / 2-methylisocitrate dehydratase: acnB; aconitate hydratase A / 2-methylisocitrate dehydratase: acnA.
Step 4: Isocitrate => Glyoxylate. Isocitrate <=> Succinate + Glyoxylate (R00479, EC 4.1.3.1). Catalysed by isocitrate/methylisocitrate lyase: aceA (M5D45_09055).
Step 5: Acetyl-CoA + Glyoxylate <=> (S)-Malate. (S)-Malate + CoA <=> Acetyl-CoA + H2O + Glyoxylate (R00472, EC 2.3.3.9). Catalysed by malate synthase: aceB (M5D45_09025).
Step 6: (S)-Malate <=> Oxaloacetate. (S)-Malate + NAD+ <=> Oxaloacetate + NADH + H+ (R00342, EC 1.1.1.37). Catalysed by malate dehydrogenase: M5D45_11640.

Photorespiration (module M00532, partly present)
Step 1: D-Ribulose 1,5-bisphosphate => 2-Phosphoglycolate + 3-Phospho-D-glycerate. Reaction R03140. No gene is listed for this step.
Step 2: 2-Phosphoglycolate => Glycolate. 2-Phosphoglycolate + H2O <=> Glycolate + Orthophosphate (R01334, EC 3.1.3.18). Catalysed by phosphoglycolate phosphatase: M5D45_11360, gph (M5D45_14940).
Step 3: Glycolate + Oxygen <=> Glyoxylate + Hydrogen peroxide (R00475, EC 1.1.3.15). Catalysed by glycolate dehydrogenase FAD-linked subunit: M5D45_13995, M5D45_23385; glycolate dehydrogenase FAD-binding subunit: glcE (M5D45_14005), glcE (M5D45_23390); glycolate dehydrogenase iron-sulfur subunit: glcF (M5D45_14010), glcF (M5D45_23395).
Step 4: Hydrogen peroxide => Oxygen. 2 Hydrogen peroxide <=> Oxygen + 2 H2O (R00009, EC 1.11.1.6). Catalysed by catalase: M5D45_21955, M5D45_25150, M5D45_27865.
Step 5: From the product of step 3: Glyoxylate + L-Glutamate => 2-Oxoglutarate + Glycine. Glycine + 2-Oxoglutarate <=> Glyoxylate + L-Glutamate (R00372, EC 2.6.1.44, 2.6.1.-). Catalysed by alanine-glyoxylate transaminase / serine-glyoxylate transaminase / serine-pyruvate transaminase: M5D45_28295; 2-aminoadipate transaminase: M5D45_11730.
- Alternative to step 5: Glyoxylate => Glycine. L-Alanine + Glyoxylate <=> Pyruvate + Glycine (R00369, EC 2.6.1.44, 2.6.1.-). Catalysed by alanine-glyoxylate transaminase / serine-glyoxylate transaminase / serine-pyruvate transaminase: M5D45_28295; 2-aminoadipate transaminase: M5D45_11730.
Step 6: Glycine => L-Serine. 5,10-Methylenetetrahydrofolate + Glycine + H2O <=> Tetrahydrofolate + L-Serine (R00945, EC 2.1.2.1). Catalysed by glycine hydroxymethyltransferase: M5D45_12570.
Step 7: L-Serine + Glyoxylate <=> Hydroxypyruvate + Glycine (R00588, EC 2.6.1.45). Catalysed by alanine-glyoxylate transaminase / serine-glyoxylate transaminase / serine-pyruvate transaminase: M5D45_28295.
Step 8: Hydroxypyruvate => D-Glycerate. D-Glycerate + NAD+ <=> Hydroxypyruvate + NADH + H+ (R01388, EC 1.1.1.81). Catalysed by glyoxylate/hydroxypyruvate/2-ketogluconate reductase: M5D45_11400; glyoxylate/hydroxypyruvate reductase: M5D45_00705. Alternatively: D-Glycerate + NADP+ <=> Hydroxypyruvate + NADPH + H+ (R01392, EC 1.1.1.79, 1.1.1.81). Catalysed by glyoxylate/hydroxypyruvate/2-ketogluconate reductase: M5D45_11400; glyoxylate/hydroxypyruvate reductase: M5D45_00705.
Step 9: D-Glycerate => 3-Phospho-D-glycerate. Reaction R01514. No gene is listed for this step.
Step 10: From the product of step 7: Glycine => Ammonia. Glycine + Tetrahydrofolate + NAD+ <=> 5,10-Methylenetetrahydrofolate + Ammonia + CO2 + NADH + H+ (R01221, EC 1.4.1.27). Catalysed by glycine cleavage system P protein (glycine dehydrogenase): gcvP (M5D45_16995); dihydrolipoyl dehydrogenase: lpdA (M5D45_06030), lpdA (M5D45_09830), lpdA (M5D45_21755), lpdA (M5D45_24865), M5D45_25805; glycine cleavage system T protein (aminomethyltransferase): gcvT (M5D45_16985); glycine cleavage system H protein: gcvH (M5D45_16990).

Further reactions
- Acetyl-CoA => Acetoacetyl-CoA. 2 Acetyl-CoA <=> CoA + Acetoacetyl-CoA (R00238, EC 2.3.1.9). Catalysed by acetyl-CoA C-acetyltransferase: M5D45_00635, M5D45_06260, M5D45_06280, M5D45_21835.
- Acetoacetyl-CoA => (R)-3-Hydroxybutanoyl-CoA. (R)-3-Hydroxybutanoyl-CoA + NADP+ <=> Acetoacetyl-CoA + NADPH + H+ (R01977, EC 1.1.1.36). Catalysed by acetoacetyl-CoA reductase: M5D45_06265.
- Glyoxylate => 2-Hydroxy-3-oxopropanoate. 2 Glyoxylate <=> 2-Hydroxy-3-oxopropanoate + CO2 (R00013, EC 4.1.1.47). Catalysed by tartronate-semialdehyde synthase: gcl (M5D45_16675).
- Formate <=> CO2. Formate + NAD+ <=> H+ + CO2 + NADH (R00519, EC 1.17.1.9). Catalysed by formate dehydrogenase major subunit: fdhF (M5D45_03005), M5D45_13065, fdhF (M5D45_22280); formate dehydrogenase iron-sulfur subunit: M5D45_03000, fdh3B (M5D45_13060); formate dehydrogenase subunit delta: M5D45_03015; formate dehydrogenase subunit gamma: M5D45_02995, M5D45_13050; formate dehydrogenase beta subunit: M5D45_22275.
- Oxalyl-CoA => Formyl-CoA. Oxalyl-CoA <=> Formyl-CoA + CO2 (R01908, EC 4.1.1.8). Catalysed by oxalyl-CoA decarboxylase: oxc (M5D45_22210).
- Formyl-CoA => Oxalyl-CoA + Formate. Formyl-CoA + Oxalate <=> Formate + Oxalyl-CoA (R07290, EC 2.8.3.16). Catalysed by formyl-CoA transferase: frc (M5D45_22200), frc (M5D45_22215), frc (M5D45_22235).
- Glycolate <=> Glyoxylate. Glycolate + NADP+ <=> Glyoxylate + NADPH + H+ (R00465, EC 1.1.1.79). Catalysed by glyoxylate/hydroxypyruvate/2-ketogluconate reductase: M5D45_11400; glyoxylate/hydroxypyruvate reductase: M5D45_00705.
- Glycolate => Glyoxylate. Glycolate + Acceptor <=> Glyoxylate + Reduced acceptor (R00476, EC 1.1.99.14). Catalysed by glycolate dehydrogenase FAD-linked subunit: M5D45_13995, M5D45_23385; glycolate dehydrogenase FAD-binding subunit: glcE; glycolate dehydrogenase iron-sulfur subunit: glcF.
- D-Glycerate <=> 2-Hydroxy-3-oxopropanoate. D-Glycerate + NAD+ <=> 2-Hydroxy-3-oxopropanoate + NADH + H+ (R01745, EC 1.1.1.60). Catalysed by 2-hydroxy-3-oxopropionate reductase: M5D45_08150, M5D45_13420, glxR (M5D45_16685).
- D-Glycerate <=> 2-Hydroxy-3-oxopropanoate. D-Glycerate + NADP+ <=> 2-Hydroxy-3-oxopropanoate + NADPH + H+ (R01747, EC 1.1.1.60). Catalysed by 2-hydroxy-3-oxopropionate reductase: M5D45_08150, M5D45_13420, glxR.
- D-Glycerate => 2-Phospho-D-glycerate. D-Glycerate + ATP <=> 2-Phospho-D-glycerate + ADP (R08572, EC 2.7.1.165). Catalysed by glycerate 2-kinase: M5D45_02195, M5D45_07770, M5D45_16690.
- Acetate => Acetyl-CoA. ATP + Acetate + CoA <=> AMP + Diphosphate + Acetyl-CoA (R00235, EC 6.2.1.1). Catalysed by acetyl-CoA synthetase: M5D45_05270, acs (M5D45_11120).
- 4-Hydroxy-2-oxoglutarate <=> Pyruvate + Glyoxylate (R00470, EC 4.1.3.42). Catalysed by 2-dehydro-3-deoxyphosphogluconate aldolase / (4S)-4-hydroxy-2-oxoglutarate aldolase: M5D45_24390.
- N-Formylderivatives => Formate. Formamide + H2O <=> Formate + Ammonia (R00524, EC 3.5.1.49). Catalysed by formamidase: M5D45_28540.
- N-Formylderivatives => Formate. N-Formyl-L-glutamate + H2O <=> Formate + L-Glutamate (R00525, EC 3.5.1.68). Catalysed by N-formylglutamate deformylase: hutG (M5D45_13605).
- N-Formylderivatives => Formate. 10-Formyltetrahydrofolate + H2O <=> Formate + Tetrahydrofolate (R00944, EC 3.5.1.10). Catalysed by formyltetrahydrofolate deformylase: purU (M5D45_10940).
- N-Formylderivatives => Formate. L-Formylkynurenine + H2O <=> Formate + L-Kynurenine (R01959, EC 3.5.1.9). Catalysed by arylformamidase: kynB (M5D45_12430).
- meso-Tartaric acid <=> 2-Hydroxy-3-oxosuccinate. meso-Tartaric acid + NAD+ <=> 2-Hydroxy-3-oxosuccinate + NADH + H+ (R02545, EC 1.1.1.93). Catalysed by tartrate dehydrogenase/decarboxylase / D-malate dehydrogenase: M5D45_02190, M5D45_07775.
- (R,R)-Tartaric acid <=> 2-Hydroxy-3-oxosuccinate. (R,R)-Tartaric acid + NAD+ <=> 2-Hydroxy-3-oxosuccinate + NADH + H+ (R06180, EC 1.1.1.93). Catalysed by tartrate dehydrogenase/decarboxylase / D-malate dehydrogenase: M5D45_02190, M5D45_07775.

Modules complete in this genome
- Glyoxylate cycle (M00012)
- Glycine cleavage system (M00621)
